DTDP-L-rhamnose biosynthesis in Cellulomonas marina

Class: Carbohydrate biosynthesis. Proteins placed by automatic annotation (unreviewed entries).

Other members. Genes: SAMN05421867_10135 (A0A1I0UZR3)
